A KEGG organism pathway
Organism: Salinimonas sediminis (Prokaryotes > Bacteria > other Gammaproteobacteria > Salinimonas)
Genes are placed on KEGG's reference pathway by orthology. The organism may not use every step.

[Reaction sequence 1 (genes listed for only part of it)]
1. D-Glucose 1-phosphate => UDP-glucose. UTP + D-Glucose 1-phosphate <=> Diphosphate + UDP-glucose (R00289, EC 2.7.7.9). Catalysed by UTP--glucose-1-phosphate uridylyltransferase: galU (D0Y50_04250).
2. UDP-glucose => Amylose. Reaction R00292. No gene is listed for this step.
3. From the substrate of step 1: D-Glucose 1-phosphate => ADP-glucose. ATP + D-Glucose 1-phosphate <=> Diphosphate + ADP-glucose (R00948, EC 2.7.7.27). Catalysed by glucose-1-phosphate adenylyltransferase: glgC (D0Y50_07570).
4. ADP-glucose => Amylose. ADP-glucose + Amylose <=> ADP + Amylose (R02421, EC 2.4.1.21). Catalysed by starch synthase: glgA (D0Y50_18130).
5. Amylose <=> Starch (R02110, EC 2.4.1.18). Catalysed by 1,4-alpha-glucan branching enzyme: D0Y50_01085, glgB (D0Y50_10945).

[Reaction sequence 2]
1. Starch => D-Glucose 1-phosphate. Starch + Orthophosphate <=> Amylose + D-Glucose 1-phosphate (R02111, EC 2.4.1.1). Catalysed by glycogen phosphorylase: D0Y50_07010; 4-alpha-glucanotransferase: D0Y50_10950; pullulanase: D0Y50_08990.
2. D-Glucose 1-phosphate <=> D-Glucose 6-phosphate (R08639, EC 5.4.2.2). Catalysed by phosphoglucomutase: D0Y50_07005.

[Further reactions]
Starch => Maltodextrin. Starch + n H2O <=> (n+1) Maltodextrin (R11261, EC 3.2.1.68). Catalysed by isoamylase: glgX (D0Y50_10940).
D-Glucose => D-Glucose 6-phosphate. ATP + D-Glucose <=> ADP + D-Glucose 6-phosphate (R00299, EC 2.7.1.2). Catalysed by glucokinase: D0Y50_10970.
alpha,alpha-Trehalose => D-Glucose. alpha,alpha-Trehalose + H2O <=> 2 D-Glucose (R00010, EC 3.2.1.28). Catalysed by alpha,alpha-trehalase: treF (D0Y50_17830).
D-Glucose 6-phosphate <=> D-Fructose 6-phosphate (R00771, EC 5.3.1.9). Catalysed by glucose-6-phosphate isomerase: D0Y50_14885.
alpha,alpha-Trehalose => alpha,alpha'-Trehalose 6-phosphate. alpha,alpha-Trehalose + Protein N(pi)-phospho-L-histidine <=> alpha,alpha'-Trehalose 6-phosphate + Protein histidine (R02780, EC 2.7.1.201). Catalysed by sugar PTS system EIIA component: D0Y50_07130.
Cellobiose => D-Glucose. Cellobiose + H2O <=> 2 D-Glucose (R00306, EC 3.2.1.21). Catalysed by beta-glucosidase: D0Y50_18220, D0Y50_18625.
Cellulose => Cellodextrin. Cellulose + H2O <=> Cellulose + Cellodextrin (R11307, EC 3.2.1.4). Catalysed by endoglucanase: D0Y50_01415, D0Y50_17925.
Cellodextrin => Cellobiose + D-Glucose. Cellodextrin + (n-2) H2O <=> (n-2) D-Glucose + Cellobiose (R02887, EC 3.2.1.21). Catalysed by beta-glucosidase: D0Y50_18220, D0Y50_18625.
Cellodextrin <=> Cellobiose (R11308, EC 3.2.1.4). Catalysed by endoglucanase: D0Y50_01415, D0Y50_17925.
Starch <=> Dextrin + Maltose (R02112, EC 3.2.1.1). Catalysed by alpha-amylase: D0Y50_02795.
Maltose => Maltose 6'-phosphate. Protein N(pi)-phospho-L-histidine + Maltose <=> Protein histidine + Maltose 6'-phosphate (R04111, EC 2.7.1.208). Catalysed by sugar PTS system EIIA component: D0Y50_07130.
Maltose => D-Glucose + Amylose. Amylose + n D-Glucose <=> n Maltose (R05196, EC 2.4.1.25). Catalysed by 4-alpha-glucanotransferase: D0Y50_10950.
Maltodextrin => Maltose. Maltodextrin + H2O <=> Maltose (R11262, EC 3.2.1.1). Catalysed by alpha-amylase: D0Y50_02795.
D-Fructose => D-Fructose 6-phosphate. ATP + D-Fructose <=> ADP + D-Fructose 6-phosphate (R00760, EC 2.7.1.4). Catalysed by fructokinase: D0Y50_15750.
Sucrose <=> D-Fructose + D-Glucose 1-phosphate. Sucrose + Orthophosphate <=> D-Fructose + D-Glucose 1-phosphate (R00803, EC 2.4.1.7). Catalysed by sucrose phosphorylase: D0Y50_08535.
Sucrose => D-Fructose + Amylose. Sucrose + Amylose <=> D-Fructose + Amylose (R01823, EC 2.4.1.4). Catalysed by amylosucrase: D0Y50_17535.
Sucrose => Levan + D-Glucose. D-Glucose + Levan <=> Sucrose + Levan (R05140, EC 2.4.1.10). Catalysed by levansucrase: D0Y50_07165.
Levan <=> Levanbiose (R11311, EC 3.2.1.65). Catalysed by levanase: D0Y50_07170.
UDP-glucose => Cellulose. UDP-glucose + Cellulose <=> UDP + Cellulose (R02889, EC 2.4.1.12). Catalysed by cellulose synthase (UDP-forming): bcsA (D0Y50_16190).
beta-D-Glucoside => D-Glucose. beta-D-Glucoside + H2O <=> D-Glucose + ROH (R03527, EC 3.2.1.21). Catalysed by beta-glucosidase: D0Y50_18220, D0Y50_18625.

[Compounds on the reference map, across all species]
UDP-glucose; D-Glucose; D-Fructose 6-phosphate; Sucrose; D-Glucose 6-phosphate; D-Fructose; D-Glucose 1-phosphate; Cellobiose; Maltose; Isomaltose; Starch; Dextran; GDP-glucose; ADP-glucose; CDP-glucose; beta-D-Glucose 1-phosphate; alpha,alpha'-Trehalose 6-phosphate; Amylose; Dextrin; Cellulose; beta-D-Glucoside; 1,3-beta-D-Glucan; Cyclomaltodextrin; alpha,alpha-Trehalose; alpha-D-Glucose 1,6-bisphosphate; Levanbiose; Cellodextrin; Maltodextrin; Sucrose 6'-phosphate; Maltose 6'-phosphate; (2,1-beta-D-Fructosyl)n; 6-Phospho-beta-D-glucosyl-(1,4)-D-glucose; 3-Ketosucrose; Levan; 1-alpha-D-[(1->4)-alpha-D-Glucosyl](n-1)-alpha-D-glucopyranoside; Sucrose 6-phosphate; alpha-Maltose 1-phosphate

Name of this pathway: Starch and sucrose metabolism - Salinimonas sediminis
KEGG pathway salm00500
Class: Metabolism > Carbohydrate metabolism

[Modules complete in this genome]
Glycogen degradation, glycogen => glucose-6P (M00855)
Glycogen biosynthesis, glucose-1P => glycogen/starch (M00854)

[Related pathways]
Glycolysis / Gluconeogenesis; Mycolic acid biosynthesis; Amino sugar and nucleotide sugar metabolism
